iYL619_PCP (YeastsModels): Folate biosynthesis
Organism: Yarrowia lipolytica CLIB122
11 reactions and 7 genes.

- 5,6,7,8-Tetrahydrofolate + NADP+ ⇌ 7,8-Dihydrofolate + NADPH + H+ in the cytoplasm. 5,6,7,8-tetrahydrofolate:NADP+ oxidoreductase, encoded by YALI0C12771g.
- chorismate + L-Glutamine → 4-amino-4-deoxychorismate + L-Glutamate in the cytoplasm. chorismate:L-glutamine aminotransferase, encoded by YALI0A05379g.
- 4-amino-4-deoxychorismate → 4-Aminobenzoate + Pyruvate + H+ in the cytoplasm. 4-amino-4-deoxychorismate pyruvate-lyase, no gene assigned.
- ATP + 5,6,7,8-Tetrahydrofolate + L-Glutamate ⇌ ADP + Phosphate + Tetrahydrofolyl-[Glu](2) + H+ in the cytoplasm. Tetrahydrofolate:L-glutamate gamma-ligase (ADP-forming), encoded by YALI0A10032g or YALI0E24497g.
- ATP + Dihydropteroate + L-Glutamate → ADP + Phosphate + 7,8-Dihydrofolate + H+ in the cytoplasm. 7,8-dihydropteroate:L-glutamate ligase (ADP-forming), encoded by YALI0A10032g or YALI0E24497g.
- Dihydroneopterin → Glycolaldehyde + 2-Amino-4-hydroxy-6-hydroxymethyl-7,8-dihydropteridine in the mitochondrion. 2-amino-4-hydroxy-6-(D-erythro-1,2,3-trihydroxypropyl)-7,8-dihydropteridine glycolaldehyde-lyase, encoded by YALI0A02541g.
- 2-Amino-4-hydroxy-6-hydroxymethyl-7,8-dihydropteridine + 4-Aminobenzoate → Dihydropteroate + H2O in the mitochondrion. 2-amino-4-hydroxy-6-hydroxymethyl-7,8-dihydropteridine:4-aminobenzoate 2-amino-4-hydroxydihydropteridine-6-methenyltransferase, encoded by YALI0A02541g.
- ATP + 2-Amino-4-hydroxy-6-hydroxymethyl-7,8-dihydropteridine → AMP + 2-Amino-4-hydroxy-6-hydroxymethyl-7,8-dihydropteridine diphosphate + H+ in the mitochondrion. ATP:2-amino-4-hydroxy-6-hydroxymethyl-7,8-dihydropteridine 6'-pyrophosphotransferase, encoded by YALI0A02541g.
- 2-Amino-4-hydroxy-6-hydroxymethyl-7,8-dihydropteridine diphosphate + 4-Aminobenzoate → Diphosphate + Dihydropteroate in the mitochondrion. 2-amino-4-hydroxy-6-hydroxymethyl-7,8-dihydropteridine-diphosphate:4-aminobenzoate 2-amino-4-hydroxydihydropteridine-6-methenyltransferase, encoded by YALI0A02541g.
- GTP + H2O → 2-Amino-4-hydroxy-6-(erythro-1,2,3-trihydroxypropyl)dihydropteridine triphosphate + Formate + H+ in the cytoplasm. GTP 7,8-8,9-dihydrolase, encoded by YALI0A10310g.
- 2-Amino-4-hydroxy-6-(erythro-1,2,3-trihydroxypropyl)dihydropteridine triphosphate + 3 H2O → Dihydroneopterin + 3 Phosphate + 2 H+ in the cytoplasm. 2-Amino-4-hydroxy-6-(erythro-1,2,3-trihydroxypropyl) dihydropteridine triphosphate phosphohydrolase (alkaline optimum), encoded by YALI0F16709g.